DUMP biosynthesis in Acrocarpospora macrocephala

Class: Pyrimidine metabolism. Proteins placed by automatic annotation (unreviewed entries).

Sub-pathway: dUMP from dCTP
Step 1 of 1: dCTP deaminase (dUMP-forming) (EC 3.5.4.30). Genes: dcd (Amac_037200, A0A5M3WU27)
  dCTP + 2 H2O = dUMP + NH4(+) + diphosphate [RHEA:19205]

Sub-pathway: dUMP from dCTP (dUTP route)
Step 2 of 2: dUTP diphosphatase (EC 3.6.1.23). Genes: dut (Amac_100380, A0A5M3X5S6)
  dUTP + H2O = dUMP + diphosphate + H(+) [RHEA:10248]
